CDP-diacylglycerol biosynthesis in Nitratireductor pacificus pht-3B

Class: Phospholipid metabolism. Proteins placed by automatic annotation (unreviewed entries).

Sub-pathway: CDP-diacylglycerol from sn-glycerol 3-phosphate
Step 3 of 3: phosphatidate cytidylyltransferase (EC 2.7.7.41). Genes: NA2_06547 (K2MQE9)
  a 1,2-diacyl-sn-glycero-3-phosphate + CTP + H(+) = a CDP-1,2-diacyl-sn-glycerol + diphosphate [RHEA:16229]
